Organism: Rattus norvegicus

Inferred computationally, by protein orthology, from the curated human pathway; names of forms and residue numbers follow that pathway's proteins.

Steps (the source gives no order):

1. CaMKK autophosphorylates in the nucleus
Equation: ATP + CaMKK:CALM1:4xCa2+ -> p-CaMKK:CALM1:4xCa2+ + ADP
Takes place in: nucleoplasm
Catalysed by: CaMKK:CALM1:4xCa2+, calcium/calmodulin-dependent protein kinase activity (EC 2.7.11.17)
Where:
  CaMKK:CALM1:4xCa2+ = complex of CALM1:4xCa2+, CaMKK
  CALM1:4xCa2+ = complex of 4 Ca2+, CALM1 (Calm3)
  CaMKK = any of CAMKK1, CAMKK2
  p-CaMKK:CALM1:4xCa2+ = complex of CALM1:4xCa2+, p-CaMKK
  p-CaMKK = any of p-Camkk1, p-CAMKK2 (Camkk2)
  p-Camkk1: with phosphorylated residue
  p-CAMKK2 (Camkk2): with phosphorylated residue
PMID: 26395653, 21859090, 21669867, 12807427, 9058207, 10651863, 8929978, 11223463, 15591024

2. CAMK4 autophosphorylates
Equation: ATP + p-T200-CAMK4:CALM1:4xCa2+ -> p-S12.S13,T200-CAMK4:CALM1:4xCa2+ + ADP
Takes place in: nucleoplasm
Catalysed by: p-T200-CAMK4:CALM1:4xCa2+, calcium/calmodulin-dependent protein kinase activity (EC 2.7.11.17)
Where:
  p-T200-CAMK4:CALM1:4xCa2+ = complex of CALM1:4xCa2+, p-T200-CAMK4 (Camk4)
  p-T200-CAMK4 (Camk4): with O-phospho-L-threonine at 200
  p-S12.S13,T200-CAMK4:CALM1:4xCa2+ = complex of p-S12,S13,T200-CAMK4 (Camk4), CALM1:4xCa2+
  p-S12,S13,T200-CAMK4 (Camk4): with O-phospho-L-serine at 12, O-phospho-L-serine at 13, O-phospho-L-threonine at 200
PMID: 8702940

Members (4): Calm3, Camk4, Camkk1, Camkk2

These steps make up the pathway: CaMK IV-mediated phosphorylation of CREB
Reactome R-RNO-111932

Parent pathway: Calmodulin induced events

PMID: 10366852